Organism: Helicobacter fennelliae MRY12-0050. Proteins placed by automatic annotation (unreviewed entries).

Sub-pathway: FMN from riboflavin (ATP route)
Step 1 of 1: riboflavin kinase (EC 2.7.1.26); FAD synthase (EC 2.7.7.2). Genes: HFN_1052 (T1DWY6)
  riboflavin + ATP = FMN + ADP + H(+) [RHEA:14357]
  FMN + ATP + H(+) = FAD + diphosphate [RHEA:17237]

Pathway: FMN biosynthesis (cofactor biosynthesis) in Helicobacter fennelliae MRY12-0050.
